Organism: Arachis duranensis
Source: PlantRegMap
Method: promoter motif matches that lie in conserved elements or pass the FunTFBS conservation filter

Targets with a functional binding site (FunTFBS) (23):
Aradu.QV5DJ, Aradu.F2V98, Aradu.XA7IS, Aradu.1UD2A, Aradu.64V8N, Aradu.F19SY, Aradu.BG1SG, Aradu.P2KV0, Aradu.EW7BI, Aradu.UX67Y, Aradu.8ND9A, Aradu.H8L2E, Aradu.X8Q0I, Aradu.0YN4S, Aradu.30JD5, Aradu.JA4E1, Aradu.G1WGW, Aradu.R1Y6W, Aradu.0Z8XN, Aradu.HL1PG, Aradu.H9IXG, Aradu.X48YR, Aradu.NBA8B

Targets with a motif in a conserved element (62):
Aradu.5H0IU Aradu.EEA88 Aradu.6SQ6J Aradu.I8FP6 Aradu.63TDV Aradu.G696X Aradu.0KU3F Aradu.JR8JR Aradu.79KL8 Aradu.7RW48 Aradu.E14DK Aradu.TR9G1 Aradu.SJ2KY Aradu.YZ6GH Aradu.LT4XX Aradu.86ZA7 Aradu.45G9P Aradu.79YD1 Aradu.862GA Aradu.ZF1LK Aradu.MW8ED Aradu.UZC91 Aradu.72K0W Aradu.IV3UN Aradu.V2LNW
Aradu.LSV4Q Aradu.MH9NW Aradu.1D82M Aradu.NB660 Aradu.K2AMZ Aradu.Y2XHP Aradu.CHD0U Aradu.XI98N Aradu.9V6NM Aradu.R0TCR Aradu.VQS6V Aradu.72E8Y Aradu.B1N85 Aradu.4WT7F Aradu.62PY8 Aradu.614SP Aradu.7Y76M Aradu.GS2C9 Aradu.SV9VB Aradu.1E97C Aradu.64IL2 Aradu.RP61F Aradu.VU660 Aradu.DLL0U Aradu.TG268
Aradu.3N04M Aradu.178XP Aradu.U2LEK Aradu.ZVX5P Aradu.Z7D3Q Aradu.R23AB Aradu.C7TJG Aradu.UD7NQ Aradu.FXG68 Aradu.5I35R Aradu.FCF8I Aradu.PA8JI

Regulon: Aradu.VX49E targets
